Organism: Brassica rapa
Source: MapMan bin assignment (PLAZA 5.0)

Genes assigned to this bin (14):
BraA04t17171Z, BraA05t20076Z, BraA03t12095Z, BraA04t17173Z, BraA01t01040Z, BraA05t20074Z, BraA07t29884Z, BraA02t07663Z, BraA03t14248Z, BraA05t21423Z, BraA05t21422Z, BraA04t16765Z, BraA02t07316Z, BraA07t31999Z

MapMan bin: Solute transport > channels > MIP family > Nodulin-26-like intrinsic protein (NIP)
Identifier: 24.3.1.1
Parent bin: Solute transport > channels > MIP family
